L-leucine biosynthesis in Pseudooceanicola algae

Class: Amino-acid biosynthesis. Proteins placed by automatic annotation (unreviewed entries).

Sub-pathway: L-leucine from 3-methyl-2-oxobutanoate
Step 1 of 4: 2-isopropylmalate synthase (EC 2.3.3.13). Genes: leuA (PSAL_031910, A0A418SJJ7)
  3-methyl-2-oxobutanoate + acetyl-CoA + H2O = (2S)-2-isopropylmalate + CoA + H(+) [RHEA:21524]
Step 2 of 4: 3-isopropylmalate dehydratase (EC 4.2.1.33). Genes: leuD1 (PSAL_023340, A0A418SIC0), leuC (PSAL_023370, A0A418SII9)
  (2R,3S)-3-isopropylmalate = (2S)-2-isopropylmalate [RHEA:32287]
Step 3 of 4: 3-isopropylmalate dehydrogenase (EC 1.1.1.85). Genes: leuB (PSAL_023290, A0A418SIR5)
  (2R,3S)-3-isopropylmalate + NAD(+) = 4-methyl-2-oxopentanoate + CO2 + NADH [RHEA:32271]
Step 4 of 4: branched-chain-amino-acid transaminase (EC 2.6.1.42). Genes: ilvE (PSAL_026380, A0A418SB93)
  L-leucine + 2-oxoglutarate = 4-methyl-2-oxopentanoate + L-glutamate [RHEA:18321]
  L-valine + 2-oxoglutarate = 3-methyl-2-oxobutanoate + L-glutamate [RHEA:24813]
  L-isoleucine + 2-oxoglutarate = (S)-3-methyl-2-oxopentanoate + L-glutamate [RHEA:24801]
